A KEGG organism pathway
Organism: Candidatus Uabimicrobium helgolandensis (Prokaryotes > Bacteria > Planctomycetota > Uabimicrobium)
Derived from the reference map by orthology, which does not show that the pathway is active here.

[Reaction sequence 1]
(1) D-Glucose 1-phosphate => dTDP-glucose. dTTP + D-Glucose 1-phosphate <=> Diphosphate + dTDP-glucose (R02328, EC 2.7.7.24). Catalysed by glucose-1-phosphate thymidylyltransferase: rfbA (UABHE_005514).
(2) dTDP-glucose => dTDP-4-oxo-6-deoxy-D-glucose. dTDP-glucose <=> dTDP-4-oxo-6-deoxy-D-glucose + H2O (R06513, EC 4.2.1.46). Catalysed by dTDP-glucose 4,6-dehydratase: UABHE_005341, rfbB (UABHE_005513).
(3) dTDP-4-oxo-6-deoxy-D-glucose <=> dTDP-4-dehydro-beta-L-rhamnose (R06514, EC 5.1.3.13). Catalysed by dTDP-4-dehydrorhamnose 3,5-epimerase: UABHE_002533, rfbC (UABHE_003468).
(4) dTDP-4-dehydro-beta-L-rhamnose => dTDP-L-rhamnose. dTDP-L-rhamnose + NADP+ <=> dTDP-4-dehydro-beta-L-rhamnose + NADPH + H+ (R02777, EC 1.1.1.133). Catalysed by dTDP-4-dehydrorhamnose reductase: rfbD (UABHE_002371).

[Further reactions]
* D-Glucose 1-phosphate <=> D-Glucose 6-phosphate (R08639, EC 5.4.2.2). Catalysed by phosphomannomutase / phosphoglucomutase: UABHE_001311.
* 1D-myo-Inositol 3-phosphate => myo-Inositol. 1D-myo-Inositol 3-phosphate + H2O <=> myo-Inositol + Orthophosphate (R01187, EC 3.1.3.25). Catalysed by myo-inositol-1(or 4)-monophosphatase: UABHE_000691, UABHE_003448.
* D-Glucose => D-Glucose 6-phosphate. ATP + D-Glucose <=> ADP + D-Glucose 6-phosphate (R00299, EC 2.7.1.2). Catalysed by glucokinase: UABHE_002661.

Name of this pathway: Streptomycin biosynthesis - Candidatus Uabimicrobium helgolandensis
KEGG pathway uhl00521
Class: Metabolism > Biosynthesis of other secondary metabolites

[Modules complete in this genome]
* dTDP-L-Rha biosynthesis, Glc-1P => dTDP-L-Rha (M00793)
